Xenobiotics

Organism: Xenopus tropicalis
Source: Reactome R-XTR-211981; GO: xenobiotic metabolic process (GO:0006805)

Inferred computationally, by protein orthology, from the curated human pathway; names of forms and residue numbers follow that pathway's proteins.

References, PMID: 15102545, 12369887, 16584116

Parent pathway: Cytochrome P450 - arranged by substrate type
Child pathways:
- CYP2E1 reactions

Steps (the source gives no order):

(1) Cyclophosphamide is 4-hydroxylated by CYP2B6
H+ + CPM + O2 + NADPH -> NADP+ + HCPM + H2O
Takes place in: endoplasmic reticulum lumen
Enzyme or catalyst: Cytochrome P450 (CYP2B6 based) [endoplasmic reticulum membrane], monooxygenase activity
Where:
  CPM = cyclophosphamide hydrate
  HCPM = 4-hydroxycyclophosphamide
  Cytochrome P450 (CYP2B6 based) = any of Homologues of CYP2B6, CYP2F1 (cyp2a6.13), Homologues of CYP2E1, Homologues of CYP2A6, Homologues of CYP2S1
  Homologues of CYP2B6 = any of CYP2B6 (cyp2a6.7), CYP2B6 (cyp2a6.3), CYP2B6 (cyp2a6.2), CYP2B6 (cyp2a6.6), CYP2B6 (cyp2g1), CYP2B6 (cyp2a6.8)
  Homologues of CYP2E1 = any of CYP2E1 (XB5919979), CYP2E1 (cyp2h2)
  Homologues of CYP2A6 = any of CYP2A6 (cyp2a6.7), CYP2A6 (cyp2a6.3), CYP2A6 (cyp2a6.2), CYP2A6 (cyp2a6.6), CYP2A6 (cyp2g1), CYP2A6 (cyp2a6.8)
  Homologues of CYP2S1 = any of CYP2S1 (cyp2a6.7), CYP2S1 (cyp2a6.3), CYP2S1 (cyp2a6.2), CYP2S1 (cyp2a6.6), CYP2S1 (cyp2g1), CYP2S1 (cyp2a6.8)
References, PMID: 12629583

(2) CYP2D6 4-hydroxylates debrisoquine
H+ + DSQ + O2 + NADPH -> NADP+ + HDBQ + H2O
Takes place in: endoplasmic reticulum lumen
Enzyme or catalyst: Cytochrome P450 (CYP2D6 based) [endoplasmic reticulum membrane], oxidoreductase activity, acting on paired donors, with incorporation or reduction of molecular oxygen, reduced flavin or flavoprotein as one donor, and incorporation of one atom of oxygen (EC 1.14.14.1)
Where:
  DSQ = debrisoquin
  HDBQ = 4-hydroxydebrisoquin
  Cytochrome P450 (CYP2D6 based) = any of CYP2D6 (LOC100495359), CYP2W1, Homologues of CYP2E1
References, PMID: 7903454, 6220203, 14618296

(3) Coumarin is 7-hydroxylated by CYP2A13
H+ + COUM + O2 + NADPH -> NADP+ + HCOU + H2O
Takes place in: endoplasmic reticulum lumen
Enzyme or catalyst: Cytochrome P450 (CYP2A13 based) [endoplasmic reticulum membrane], coumarin 7-hydroxylase activity
Where:
  COUM = coumarin
  HCOU = umbelliferone
  Cytochrome P450 (CYP2A13 based) = any of Homologues of CYP2A6, CYP2F1 (cyp2a6.13), Homologues of CYP2B6, Homologues of CYP2E1
References, PMID: 15196988

(4) CYP3A4,5 oxidise AFB1 to AFXBO
AFB1 + H+ + O2 + NADPH -> NADP+ + H2O + AFXBO
Takes place in: endoplasmic reticulum lumen
Enzyme or catalyst: Cytochrome P450 (CYP3A5 based) [endoplasmic reticulum membrane], monooxygenase activity
Where:
  AFB1 = aflatoxin B1
  AFXBO = aflatoxin B1 exo-8,9-epoxide
  Cytochrome P450 (CYP3A5 based) = any of Homologues of CYP3A5, Homologues of CYP3A4, Homologues of CYP3A7
  Homologues of CYP3A5 = any of CYP3A5 (cyp3a4), CYP3A5, CYP3A5 (cyp3a4.2)
  Homologues of CYP3A4 = any of CYP3A4, CYP3A4 (cyp3a5), CYP3A4 (cyp3a4.2)
  Homologues of CYP3A7 = any of CYP3A7 (cyp3a4), CYP3A7 (cyp3a5), CYP3A7 (cyp3a4.2)
References, PMID: 8975785, 15454734

(5) O-atom dealkylation of dextromethorphan
H+ + DEXM + O2 + NADPH -> DEXT + NADP+ + H2O + CH2O
Takes place in: endoplasmic reticulum lumen
Enzyme or catalyst: Cytochrome P450 (CYP2D6 based) [endoplasmic reticulum membrane], monooxygenase activity
Where:
  DEXM = dextromethorphan [Guide to Pharmacology:6953]
  DEXT = dextrorphan [Guide to Pharmacology:9052]
  CH2O = formaldehyde

(6) Coumarin is 7-hydroxylated by CYP2A6
H+ + COUM + O2 + NADPH -> NADP+ + HCOU + H2O
Takes place in: endoplasmic reticulum lumen
Enzyme or catalyst: Cytochrome P450 (CYP2A3 based) [endoplasmic reticulum membrane], coumarin 7-hydroxylase activity
Where:
  Cytochrome P450 (CYP2A3 based) = any of Homologues of CYP2A6, CYP2F1 (cyp2a6.13), Homologues of CYP2E1
References, PMID: 15665333

(7) CYP3A4 can N-demethylate loperamide
H+ + LPAM + O2 + NADPH -> NADP+ + desmethyl loperamide + H2O
Takes place in: endoplasmic reticulum lumen
Enzyme or catalyst: Cytochrome P450 (CYPIIIA4 based) [endoplasmic reticulum membrane], monooxygenase activity
Where:
  LPAM = loperamide
  Cytochrome P450 (CYPIIIA4 based) = any of Homologues of CYP3A4, Homologues of CYP3A7, Homologues of CYP3A5
References, PMID: 15365656

(8) CYP2F1 dehydrogenates 3-methylindole
3MI + H+ + O2 + NADPH -> NADP+ + 3MEIN + H2O
Takes place in: endoplasmic reticulum lumen
Enzyme or catalyst: Cytochrome P450 (CYP2F1 based) [endoplasmic reticulum membrane], monooxygenase activity
Where:
  3MI = skatole
  3MEIN = 3-methyleneindolenine
  Cytochrome P450 (CYP2F1 based) = any of CYP2F1 (cyp2a6.13), Homologues of CYP2B6, Homologues of CYP2S1, Homologues of CYP2A6, Homologues of CYP2E1
References, PMID: 10383923

(9) CYP3A7 can 6beta-hydroxylate testosterone
H+ + TES + O2 + NADPH -> NADP+ + H2O + 6BHT
Takes place in: endoplasmic reticulum lumen
Enzyme or catalyst: Cytochrome P450 (CYP3A7 based) [endoplasmic reticulum membrane], monooxygenase activity
Where:
  TES = testosterone
  6BHT = 6beta-hydroxytestosterone
  Cytochrome P450 (CYP3A7 based) = any of Homologues of CYP3A7, Homologues of CYP3A4, Homologues of CYP3A5
References, PMID: 9644715

Participating genes (sub-pathways included) (14): LOC100495359, XB5919979, cyp2a6.13, cyp2a6.2, cyp2a6.3, cyp2a6.6, cyp2a6.7, cyp2a6.8, cyp2g1, cyp2h2, cyp2w1, cyp3a4, cyp3a4.2, cyp3a5